Organism: Humitalea rosea. Proteins placed by automatic annotation (unreviewed entries).

Sub-pathway: IMP from 5-formamido-1-(5-phospho-D-ribosyl)imidazole-4-carboxamide
Step 1 of 1: IMP cyclohydrolase (EC 3.5.4.10); phosphoribosylaminoimidazolecarboxamide formyltransferase (EC 2.1.2.3). Genes: purH (C8P66_107125, A0A2W7IJX2)
  IMP + H2O = 5-formamido-1-(5-phospho-D-ribosyl)imidazole-4-carboxamide [RHEA:18445]
  (6R)-10-formyltetrahydrofolate + 5-amino-1-(5-phospho-beta-D-ribosyl)imidazole-4-carboxamide = 5-formamido-1-(5-phospho-D-ribosyl)imidazole-4-carboxamide + (6S)-5,6,7,8-tetrahydrofolate [RHEA:22192]

Sub-pathway: N(1)-(5-phospho-D-ribosyl)glycinamide from 5-phospho-alpha-D-ribose 1-diphosphate
Step 1 of 2: amidophosphoribosyltransferase (EC 2.4.2.14). Genes: purF (C8P66_11859, A0A2W7IUC1)
  5-phospho-beta-D-ribosylamine + L-glutamate + diphosphate = 5-phospho-alpha-D-ribose 1-diphosphate + L-glutamine + H2O [RHEA:14905]
Step 2 of 2: phosphoribosylamine--glycine ligase (EC 6.3.4.13). Genes: purD (C8P66_107165, A0A2W7IK07)
  5-phospho-beta-D-ribosylamine + glycine + ATP = N(1)-(5-phospho-beta-D-ribosyl)glycinamide + ADP + phosphate + H(+) [RHEA:17453]

Sub-pathway: N(2)-formyl-N(1)-(5-phospho-D-ribosyl)glycinamide from N(1)-(5-phospho-D-ribosyl)glycinamide (10-formyl THF route)
Step 1 of 1: phosphoribosylglycinamide formyltransferase 1 (EC 2.1.2.2). Genes: purN (C8P66_11991, A0A2W7I7G2)
  N(1)-(5-phospho-beta-D-ribosyl)glycinamide + (6R)-10-formyltetrahydrofolate = N(2)-formyl-N(1)-(5-phospho-beta-D-ribosyl)glycinamide + (6S)-5,6,7,8-tetrahydrofolate + H(+) [RHEA:15053]

Sub-pathway: 5-amino-1-(5-phospho-D-ribosyl)imidazole from N(2)-formyl-N(1)-(5-phospho-D-ribosyl)glycinamide
Step 1 of 2: phosphoribosylformylglycinamidine synthase (EC 6.3.5.3). Genes: purL (C8P66_12333, A0A2W7I1X2), purS (C8P66_12330, A0A2W7IQ80)
  N(2)-formyl-N(1)-(5-phospho-beta-D-ribosyl)glycinamide + L-glutamine + ATP + H2O = 2-formamido-N(1)-(5-O-phospho-beta-D-ribosyl)acetamidine + L-glutamate + ADP + phosphate + H(+) [RHEA:17129]
Step 1 of 2: phosphoribosylformylglycinamidine synthase (EC 6.3.5.3); glutaminase (EC 3.5.1.2). Genes: purQ (C8P66_12332, A0A2W7I6Q2)
  N(2)-formyl-N(1)-(5-phospho-beta-D-ribosyl)glycinamide + L-glutamine + ATP + H2O = 2-formamido-N(1)-(5-O-phospho-beta-D-ribosyl)acetamidine + L-glutamate + ADP + phosphate + H(+) [RHEA:17129]
  L-glutamine + H2O = L-glutamate + NH4(+) [RHEA:15889]
Step 2 of 2: phosphoribosylformylglycinamidine cyclo-ligase (EC 6.3.3.1). Genes: purM (C8P66_11990, A0A2W7I7Q3)
  2-formamido-N(1)-(5-O-phospho-beta-D-ribosyl)acetamidine + ATP = 5-amino-1-(5-phospho-beta-D-ribosyl)imidazole + ADP + phosphate + H(+) [RHEA:23032]

Sub-pathway: 5-amino-1-(5-phospho-D-ribosyl)imidazole-4-carboxylate from 5-amino-1-(5-phospho-D-ribosyl)imidazole (N5-CAIR route)
Step 1 of 2: 5-(carboxyamino)imidazole ribonucleotide synthase (EC 6.3.4.18). Genes: purK (C8P66_10830, A0A2W7ILW4)
  5-amino-1-(5-phospho-beta-D-ribosyl)imidazole + hydrogencarbonate + ATP = 5-carboxyamino-1-(5-phospho-D-ribosyl)imidazole + ADP + phosphate + 2 H(+) [RHEA:19317]
Step 2 of 2: 5-(carboxyamino)imidazole ribonucleotide mutase (EC 5.4.99.18). Genes: purE (C8P66_10831, A0A2W7J6D0)
  5-carboxyamino-1-(5-phospho-D-ribosyl)imidazole + H(+) = 5-amino-1-(5-phospho-D-ribosyl)imidazole-4-carboxylate [RHEA:13193]

Sub-pathway: 5-amino-1-(5-phospho-D-ribosyl)imidazole-4-carboxamide from 5-amino-1-(5-phospho-D-ribosyl)imidazole-4-carboxylate
Step 1 of 2: phosphoribosylaminoimidazolesuccinocarboxamide synthase (EC 6.3.2.6). Genes: purC (C8P66_12329, A0A2W7I5S1)
  5-amino-1-(5-phospho-D-ribosyl)imidazole-4-carboxylate + L-aspartate + ATP = (2S)-2-[5-amino-1-(5-phospho-beta-D-ribosyl)imidazole-4-carboxamido]succinate + ADP + phosphate + 2 H(+) [RHEA:22628]
Step 2 of 2: adenylosuccinate lyase (EC 4.3.2.2). Genes: C8P66_12326 (A0A2W7I3P0)
  N(6)-(1,2-dicarboxyethyl)-AMP = fumarate + AMP [RHEA:16853]
  (2S)-2-[5-amino-1-(5-phospho-beta-D-ribosyl)imidazole-4-carboxamido]succinate = 5-amino-1-(5-phospho-beta-D-ribosyl)imidazole-4-carboxamide + fumarate [RHEA:23920]

Sub-pathway: formate from 10-formyl-5,6,7,8-tetrahydrofolate
Step 1 of 1: formyltetrahydrofolate deformylase (EC 3.5.1.10). Genes: purU (C8P66_1445, A0A2W7HU50)
  (6R)-10-formyltetrahydrofolate + H2O = (6S)-5,6,7,8-tetrahydrofolate + formate + H(+) [RHEA:19833]

Pathway: IMP biosynthesis via de novo pathway (purine metabolism) in Humitalea rosea.
